Pathway: Quorum sensing - Streptomyces lividans
KEGG pathway slv02024
Organism: Streptomyces lividans (Prokaryotes > Bacteria > Actinomycetota > Streptomyces)
Projected from a reference pathway through KEGG orthologs, so not all of it need apply to this organism.
Class: Cellular Processes > Cellular community - prokaryotes

Quorum sensing (QS) is a regulatory system that allows bacteria to share information about cell density and adjust gene expression accordingly. All QS bacteria produce and release chemical signal molecules called autoinducers (AIs) that increase in concentration as a function of cell density. The most commonly studied AIs belong to one of the following three categories: acylated homoserine lactones, also referred to as AI-1, used by Gram-negative bacteria; peptide signals, used by Gram-positive bacteria; and AI-2, used by both Gram-negative and Gram-positive bacteria. QS can be divided into at least 4 steps: production of AIs by the bacterial cell; release of AIs, either actively or passively, into the surrounding environment; recognition of AIs by specific receptors; and leading to changes in gene regulation once they exceed a threshold concentration. The processes controlled by QS include virulence, competence, conjugation, antibiotic production, motility, sporulation, and biofilm formation.

Genes
trpE1 (SLIV_21620): Anthranilate synthase component 1 [K01657; EC 4.1.3.27]
trpE2 (SLIV_27495): Anthranilate synthase component 1 [K01657; EC 4.1.3.27]
trpGD (SLIV_21625): Anthranilate synthase component II [K01658; EC 4.1.3.27]
aroH1 (SLIV_21640): Phospho-2-dehydro-3-deoxyheptonate aldolase [K01626; EC 2.5.1.54]
aroH2 (SLIV_27130): Phospho-2-dehydro-3-deoxyheptonate aldolase [K01626; EC 2.5.1.54]
phzB (SLIV_27120): Anthranilate synthase, phenazine specific [K13063; EC 2.6.1.86]
kdpE (SLIV_09245): Transcriptional regulatory protein KdpE [K07667]
SLIV_20690: Glutamate decarboxylase [K01580; EC 4.1.1.15]
SLIV_03360: branched amino acid binding secreted protein [K01999]
SLIV_16425: lipoprotein [K01999]
SLIV_27675: branched chain amino acid binding protein [K01999]
SLIV_03370: branched amino acid transport system permease [K01997]
SLIV_27670: High-affinity branched-chain amino acid transport system permease protein BraD [K01997]
SLIV_34395: branched-chain amino acid ABC transporter [K01997]
SLIV_03365: branched amino acid transport system permease [K01998]
SLIV_27665: branched chain amino acid transport permease [K01998]
SLIV_34400: branched-chain amino acid ABC transport permease [K01998]
SLIV_03380: branched amino acid transport system ATP-binding protein [K01995]
SLIV_27660: branched-chain amino acid ABC transporter ATP-binding protein [K01995]
SLIV_34390: branched-chain amino acid ABC transporter ATP-binding protein [K01995]
SLIV_03375: High-affinity branched-chain amino acid transport ATP-binding protein [K01996]
SLIV_27655: High-affinity branched-chain amino acid transport ATP-binding protein LivF [K01996]
SLIV_34385: branched-chain amino acid ABC transporter ATP-binding protein [K01996]
SLIV_23560: pectate lyase [K01728; EC 4.2.2.2]
SLIV_28315: secreted pectate lyase [K01728; EC 4.2.2.2]
SLIV_25315: metalloproteinase [K20273]
SLIV_02650: long-chain-fatty-acid-CoA ligase [K01897; EC 6.2.1.3]
SLIV_04410: long-chain-fatty-acid-CoA ligase [K01897; EC 6.2.1.3]
fadD15a (SLIV_05670): Long-chain-fatty-acid-CoA ligase FadD15 [K01897; EC 6.2.1.3]
SLIV_15760: long-chain-fatty acid CoA ligase [K01897; EC 6.2.1.3]
SLIV_24070: long-chain fatty acid ligase [K01897; EC 6.2.1.3]
SLIV_24880: long-chain fatty-acid CoA ligase [K01897; EC 6.2.1.3]
fadD15b (SLIV_27050): Long-chain-fatty-acid-CoA ligase FadD15 [K01897; EC 6.2.1.3]
SLIV_31135: fatty acid CoA ligase [K01897; EC 6.2.1.3]
crp (SLIV_20435): cAMP receptor protein [K10914]
celA (SLIV_06970): Mannan endo-1,4-beta-mannosidase [K01218; EC 3.2.1.78]
SLIV_35170: secreted beta-mannosidase [K01218; EC 3.2.1.78]
ribA1 (SLIV_05235): GTP cyclohydrolase-2 [K01497; EC 3.5.4.25]
ribA2 (SLIV_24230): GTP cyclohydrolase-2 [K01497; EC 3.5.4.25]
SLIV_24205: repetitive protein [K20332]
SLIV_24190: hypothetical protein [K20333]
SLIV_24225: riboflavin-specific deaminase [K11752; EC 3.5.4.26, 1.1.1.193]
SLIV_12795: peptide transport system peptide-binding protein [K15580]
SLIV_12790: peptide transport system integral membrane protein [K15581]
SLIV_12785: peptide transport system integral membrane protein [K15582]
appD (SLIV_12780): Oligopeptide transport ATP-binding protein AppD [K15583]
appF (SLIV_12775): Oligopeptide transport ATP-binding protein AppF [K10823]
SLIV_00915: solute-binding protein [K02035]
SLIV_01495: ABC transporter solute binding lipoprotein [K02035]
SLIV_05285: solute-binding lipoprotein [K02035]
SLIV_06170: hypothetical protein [K02035]
SLIV_07565: peptide-binding transporter [K02035]
SLIV_10050: peptide transport system secreted peptide binding protein [K02035]
SLIV_11120: oligopeptide-binding lipoprotein [K02035]
SLIV_12815: ABC transporter lipoprotein BldKB [K02035]
SLIV_12830: lipoprotein [K02035]
SLIV_29470: lipoprotein oligopeptide binding protein [K02035]
SLIV_31055: solute binding transport lipoprotein [K02035]
SLIV_00910: metal transport integral membrane protein [K02033]
SLIV_01490: oligopeptide ABC transporter integral membrane protein [K02033]
SLIV_05280: transport system permease [K02033]
SLIV_06165: transport permease [K02033]
SLIV_07570: peptide ABC transporter integral membrane protein [K02033]
SLIV_10055: peptide transport system permease [K02033]
SLIV_11115: oligopeptide transport system integral membrane protein [K02033]
SLIV_12810: ABC transporter integral membrane protein BldKC [K02033]
SLIV_00905: transport system integral membrane protein [K02034]
SLIV_01485: oligopeptide ABC transporter integral membrane protein [K02034]
SLIV_06160: transport permease [K02034]
SLIV_07575: oligopeptide ABC transporter integral membrane protein [K02034]
SLIV_10060: peptide transport permease [K02034]
SLIV_11125: oligopeptide transport integral membrane protein [K02034]
SLIV_12820: ABC transporter integral membrane protein BldKA [K02034]
SLIV_00900: ABC transporter ATP-binding protein [K02031]
SLIV_01480: ABC transporter ATP-binding protein [K02031]
SLIV_06155: ABC transporter ATP-binding protein [K02031]
SLIV_07580: oligopeptide ABC transporter ATP-binding protein [K02031]
SLIV_10065: ABC transporter ATP-binding protein [K02031]
oppD (SLIV_11110): Oligopeptide transport ATP-binding protein OppD [K02031]
SLIV_12805: Oligopeptide transport ATP-binding protein [K02031]
SLIV_01475: oligopeptide ABC transporter ATP-binding protein [K02032]
SLIV_06150: ABC transporter ATP-binding protein [K02032]
SLIV_11105: oligopeptide ABC transporter ATP-binding protein [K02032]
SLIV_12800: Putative oligopeptide transport ATP-binding protein [K02032]
SLIV_18850: Membrane protein insertase [K03217]
SLIV_23400: membrane protein [K03217]
SLIV_07335: bifunctional preprotein translocase subunit SecD/SecF [K12257]
secE (SLIV_15105): preprotein translocase subunit SecE [K03073]
SLIV_27995: putative membrane protein [K03075]
secY (SLIV_14750): Protein translocase subunit SecY [K03076]
SLIV_30190: secreted protein [K03210]
secA (SLIV_22685): Protein translocase subunit SecA [K03070; EC 7.4.2.8]
ftsY (SLIV_10570): Signal recognition particle receptor FtsY [K03110]
ffh (SLIV_10540): Signal recognition particle protein [K03106; EC 3.6.5.4]
plcN (SLIV_05055): Non-hemolytic phospholipase C [K01114; EC 3.1.4.3]
SLIV_36570: hypothetical protein [K20483; EC 3.13.2.4]
SLIV_36565: hypothetical protein [K20484; EC 3.13.2.4]
